Organism: Morganella psychrotolerans. Proteins placed by automatic annotation (unreviewed entries).

Sub-pathway: L-histidine from 5-phospho-alpha-D-ribose 1-diphosphate
Step 1 of 9: ATP phosphoribosyltransferase (EC 2.4.2.17). Genes: hisG (AYY18_09755, A0A1B8H558)
  1-(5-phospho-beta-D-ribosyl)-ATP + diphosphate = 5-phospho-alpha-D-ribose 1-diphosphate + ATP [RHEA:18473]
Step 3 of 9: phosphoribosyl-AMP cyclohydrolase (EC 3.5.4.19); phosphoribosyl-ATP diphosphatase (EC 3.6.1.31). Genes: hisI (AYY18_09790, A0A1B8H599)
  1-(5-phospho-beta-D-ribosyl)-5'-AMP + H2O = 1-(5-phospho-beta-D-ribosyl)-5-[(5-phospho-beta-D-ribosylamino)methylideneamino]imidazole-4-carboxamide [RHEA:20049]
  1-(5-phospho-beta-D-ribosyl)-ATP + H2O = 1-(5-phospho-beta-D-ribosyl)-5'-AMP + diphosphate + H(+) [RHEA:22828]
Step 4 of 9: 1-(5-phosphoribosyl)-5-[(5-phosphoribosylamino)methylideneamino]imidazole-4-carboxamide isomerase (EC 5.3.1.16). Genes: hisA (AYY18_09780, A0A1B8H575)
  1-(5-phospho-beta-D-ribosyl)-5-[(5-phospho-beta-D-ribosylamino)methylideneamino]imidazole-4-carboxamide = 5-[(5-phospho-1-deoxy-D-ribulos-1-ylimino)methylamino]-1-(5-phospho-beta-D-ribosyl)imidazole-4-carboxamide [RHEA:15469]
Step 5 of 9: imidazole glycerol-phosphate synthase (EC 4.3.2.10). Genes: hisF (AYY18_09785, A0A1B8H560)
  5-[(5-phospho-1-deoxy-D-ribulos-1-ylimino)methylamino]-1-(5-phospho-beta-D-ribosyl)imidazole-4-carboxamide + L-glutamine = D-erythro-1-(imidazol-4-yl)glycerol 3-phosphate + 5-amino-1-(5-phospho-beta-D-ribosyl)imidazole-4-carboxamide + L-glutamate + H(+) [RHEA:24793]
Step 5 of 9: imidazole glycerol-phosphate synthase (EC 4.3.2.10); glutaminase (EC 3.5.1.2). Genes: hisH (AYY18_09775, A0A1B8H568)
  5-[(5-phospho-1-deoxy-D-ribulos-1-ylimino)methylamino]-1-(5-phospho-beta-D-ribosyl)imidazole-4-carboxamide + L-glutamine = D-erythro-1-(imidazol-4-yl)glycerol 3-phosphate + 5-amino-1-(5-phospho-beta-D-ribosyl)imidazole-4-carboxamide + L-glutamate + H(+) [RHEA:24793]
  L-glutamine + H2O = L-glutamate + NH4(+) [RHEA:15889]
Step 6 of 9: imidazoleglycerol-phosphate dehydratase (EC 4.2.1.19); histidinol-phosphatase (EC 3.1.3.15). Genes: hisB (AYY18_09770, A0A1B8H567)
  D-erythro-1-(imidazol-4-yl)glycerol 3-phosphate = 3-(imidazol-4-yl)-2-oxopropyl phosphate + H2O [RHEA:11040]
  L-histidinol phosphate + H2O = L-histidinol + phosphate [RHEA:14465]
Step 9 of 9: histidinol dehydrogenase (EC 1.1.1.23). Genes: hisD (AYY18_09760, A0A1B8H551)
  L-histidinol + 2 NAD(+) + H2O = L-histidine + 2 NADH + 3 H(+) [RHEA:20641]

Pathway: L-histidine biosynthesis (amino-acid biosynthesis) in Morganella psychrotolerans.
